Bradi4g38941 targets (part 1 of 2)
Brachypodium distachyon, PlantRegMap

Method: promoter scan with the factor's binding motif, no further support

Genes with the motif in their promoter (3858):
Bradi0012s00201, Bradi1g00222, Bradi1g00278, Bradi1g00332, Bradi1g00400, Bradi1g00410, Bradi1g00491, Bradi1g00517, Bradi1g00567, Bradi1g00607, Bradi1g00630, Bradi1g00785, Bradi1g00800, Bradi1g00860, Bradi1g00867, Bradi1g00920, Bradi1g00960, Bradi1g01100, Bradi1g01110, Bradi1g01130, Bradi1g01150, Bradi1g01170, Bradi1g01180, Bradi1g01280, Bradi1g01320,
Bradi1g01330, Bradi1g01338, Bradi1g01541, Bradi1g01594, Bradi1g01598, Bradi1g01640, Bradi1g01670, Bradi1g01700, Bradi1g01795, Bradi1g01800, Bradi1g01910, Bradi1g01990, Bradi1g02130, Bradi1g02165, Bradi1g02180, Bradi1g02185, Bradi1g02187, Bradi1g02290, Bradi1g02410, Bradi1g02450, Bradi1g02465, Bradi1g02505, Bradi1g02570, Bradi1g02575, Bradi1g02590,
Bradi1g02640, Bradi1g02645, Bradi1g02730, Bradi1g02735, Bradi1g02780, Bradi1g02830, Bradi1g02950, Bradi1g03040, Bradi1g03191, Bradi1g03200, Bradi1g03283, Bradi1g03340, Bradi1g03400, Bradi1g03440, Bradi1g03450, Bradi1g03537, Bradi1g03550, Bradi1g03580, Bradi1g03590, Bradi1g03650, Bradi1g03670, Bradi1g03737, Bradi1g03827, Bradi1g03900, Bradi1g03930,
Bradi1g03956, Bradi1g04015, Bradi1g04050, Bradi1g04135, Bradi1g04145, Bradi1g04226, Bradi1g04229, Bradi1g04286, Bradi1g04290, Bradi1g04292, Bradi1g04460, Bradi1g04470, Bradi1g04490, Bradi1g04503, Bradi1g04570, Bradi1g04679, Bradi1g04740, Bradi1g04810, Bradi1g04860, Bradi1g04940, Bradi1g04963, Bradi1g04970, Bradi1g05020, Bradi1g05162, Bradi1g05170,
Bradi1g05180, Bradi1g05247, Bradi1g05260, Bradi1g05270, Bradi1g05276, Bradi1g05290, Bradi1g05296, Bradi1g05371, Bradi1g05983, Bradi1g05990, Bradi1g06002, Bradi1g06010, Bradi1g06070, Bradi1g06090, Bradi1g06140, Bradi1g06210, Bradi1g06222, Bradi1g06225, Bradi1g06372, Bradi1g06376, Bradi1g06620, Bradi1g06640, Bradi1g06650, Bradi1g06766, Bradi1g06772,
Bradi1g06810, Bradi1g06867, Bradi1g06870, Bradi1g06884, Bradi1g06887, Bradi1g06997, Bradi1g07027, Bradi1g07080, Bradi1g07090, Bradi1g07306, Bradi1g07410, Bradi1g07570, Bradi1g07611, Bradi1g07670, Bradi1g07717, Bradi1g07737, Bradi1g07950, Bradi1g07991, Bradi1g08060, Bradi1g08260, Bradi1g08270, Bradi1g08310, Bradi1g08357, Bradi1g08370, Bradi1g08510,
Bradi1g08521, Bradi1g08530, Bradi1g08580, Bradi1g08607, Bradi1g08690, Bradi1g08847, Bradi1g08871, Bradi1g08900, Bradi1g08940, Bradi1g09020, Bradi1g09080, Bradi1g09133, Bradi1g09216, Bradi1g09280, Bradi1g09290, Bradi1g09415, Bradi1g09870, Bradi1g10017, Bradi1g10058, Bradi1g10130, Bradi1g10180, Bradi1g10190, Bradi1g10281, Bradi1g10300, Bradi1g10320,
Bradi1g10380, Bradi1g10525, Bradi1g10580, Bradi1g10770, Bradi1g11010, Bradi1g11101, Bradi1g11110, Bradi1g11290, Bradi1g11390, Bradi1g11435, Bradi1g11530, Bradi1g11870, Bradi1g11890, Bradi1g11960, Bradi1g12060, Bradi1g12063, Bradi1g12250, Bradi1g12397, Bradi1g12440, Bradi1g12476, Bradi1g12477, Bradi1g12540, Bradi1g12550, Bradi1g12620, Bradi1g12701,
Bradi1g12787, Bradi1g12940, Bradi1g13010, Bradi1g13223, Bradi1g13300, Bradi1g13350, Bradi1g13560, Bradi1g13635, Bradi1g13750, Bradi1g13777, Bradi1g13823, Bradi1g13827, Bradi1g13833, Bradi1g13920, Bradi1g13986, Bradi1g14010, Bradi1g14050, Bradi1g14190, Bradi1g14320, Bradi1g14340, Bradi1g14425, Bradi1g14505, Bradi1g14542, Bradi1g14615, Bradi1g14620,
Bradi1g14910, Bradi1g14960, Bradi1g15010, Bradi1g15020, Bradi1g15070, Bradi1g15110, Bradi1g15230, Bradi1g15297, Bradi1g15317, Bradi1g15340, Bradi1g15360, Bradi1g15370, Bradi1g15650, Bradi1g15760, Bradi1g15920, Bradi1g16170, Bradi1g16560, Bradi1g16680, Bradi1g16690, Bradi1g16700, Bradi1g16730, Bradi1g16795, Bradi1g16820, Bradi1g17150, Bradi1g17220,
Bradi1g17280, Bradi1g17340, Bradi1g17360, Bradi1g17390, Bradi1g17410, Bradi1g17536, Bradi1g17615, Bradi1g17620, Bradi1g17630, Bradi1g17712, Bradi1g17716, Bradi1g17720, Bradi1g17740, Bradi1g17745, Bradi1g17762, Bradi1g17990, Bradi1g18140, Bradi1g18180, Bradi1g18430, Bradi1g18520, Bradi1g18526, Bradi1g18531, Bradi1g18537, Bradi1g18565, Bradi1g18695,
Bradi1g18745, Bradi1g18750, Bradi1g18760, Bradi1g18793, Bradi1g18810, Bradi1g18890, Bradi1g18920, Bradi1g18970, Bradi1g19030, Bradi1g19052, Bradi1g19054, Bradi1g19060, Bradi1g19130, Bradi1g19170, Bradi1g19350, Bradi1g19360, Bradi1g19427, Bradi1g19480, Bradi1g19490, Bradi1g19540, Bradi1g19560, Bradi1g19730, Bradi1g19735, Bradi1g19740, Bradi1g19777,
Bradi1g20063, Bradi1g20067, Bradi1g20140, Bradi1g20150, Bradi1g20170, Bradi1g20190, Bradi1g20260, Bradi1g20300, Bradi1g20423, Bradi1g20490, Bradi1g20630, Bradi1g20650, Bradi1g20670, Bradi1g20700, Bradi1g20810, Bradi1g20900, Bradi1g21030, Bradi1g21050, Bradi1g21087, Bradi1g21115, Bradi1g21141, Bradi1g21250, Bradi1g21400, Bradi1g21440, Bradi1g21730,
Bradi1g21843, Bradi1g21850, Bradi1g21890, Bradi1g21964, Bradi1g22070, Bradi1g22187, Bradi1g22200, Bradi1g22210, Bradi1g22520, Bradi1g22545, Bradi1g22556, Bradi1g22560, Bradi1g22790, Bradi1g22840, Bradi1g22890, Bradi1g22930, Bradi1g22990, Bradi1g23140, Bradi1g23185, Bradi1g23192, Bradi1g23200, Bradi1g23297, Bradi1g23357, Bradi1g23365, Bradi1g23381,
Bradi1g23395, Bradi1g23555, Bradi1g23675, Bradi1g23735, Bradi1g23750, Bradi1g23762, Bradi1g23832, Bradi1g23836, Bradi1g23970, Bradi1g24000, Bradi1g24020, Bradi1g24170, Bradi1g24190, Bradi1g24270, Bradi1g24368, Bradi1g24467, Bradi1g24560, Bradi1g24667, Bradi1g24690, Bradi1g24790, Bradi1g25050, Bradi1g25310, Bradi1g25487, Bradi1g25630, Bradi1g25640,
Bradi1g25670, Bradi1g25780, Bradi1g25790, Bradi1g26015, Bradi1g26020, Bradi1g26210, Bradi1g26270, Bradi1g26330, Bradi1g26500, Bradi1g26607, Bradi1g26746, Bradi1g26857, Bradi1g26940, Bradi1g27090, Bradi1g27115, Bradi1g27191, Bradi1g27257, Bradi1g27436, Bradi1g27442, Bradi1g27730, Bradi1g27880, Bradi1g27940, Bradi1g28031, Bradi1g28050, Bradi1g28136,
Bradi1g28193, Bradi1g28194, Bradi1g28315, Bradi1g28447, Bradi1g28530, Bradi1g28560, Bradi1g28680, Bradi1g28780, Bradi1g28810, Bradi1g28816, Bradi1g28926, Bradi1g29000, Bradi1g29060, Bradi1g29083, Bradi1g29097, Bradi1g29279, Bradi1g29368, Bradi1g29427, Bradi1g29441, Bradi1g29471, Bradi1g29500, Bradi1g29690, Bradi1g29697, Bradi1g29720, Bradi1g29727,
Bradi1g29740, Bradi1g29760, Bradi1g29800, Bradi1g29820, Bradi1g29826, Bradi1g29980, Bradi1g29990, Bradi1g30007, Bradi1g30040, Bradi1g30080, Bradi1g30170, Bradi1g30180, Bradi1g30225, Bradi1g30283, Bradi1g30337, Bradi1g30377, Bradi1g30490, Bradi1g30570, Bradi1g30580, Bradi1g30590, Bradi1g30648, Bradi1g30667, Bradi1g30702, Bradi1g30720, Bradi1g30782,
Bradi1g30798, Bradi1g30807, Bradi1g30865, Bradi1g30900, Bradi1g30980, Bradi1g31000, Bradi1g31060, Bradi1g31112, Bradi1g31146, Bradi1g31170, Bradi1g31196, Bradi1g31400, Bradi1g31605, Bradi1g31615, Bradi1g31630, Bradi1g31640, Bradi1g31721, Bradi1g31816, Bradi1g31900, Bradi1g31940, Bradi1g32070, Bradi1g32100, Bradi1g32130, Bradi1g32170, Bradi1g32219,
Bradi1g32236, Bradi1g32287, Bradi1g32317, Bradi1g32390, Bradi1g32430, Bradi1g32515, Bradi1g32570, Bradi1g32610, Bradi1g32636, Bradi1g32671, Bradi1g32710, Bradi1g32720, Bradi1g32726, Bradi1g32821, Bradi1g32890, Bradi1g32945, Bradi1g32970, Bradi1g33017, Bradi1g33019, Bradi1g33045, Bradi1g33130, Bradi1g33171, Bradi1g33180, Bradi1g33290, Bradi1g33390,
Bradi1g33502, Bradi1g33507, Bradi1g33508, Bradi1g33700, Bradi1g33710, Bradi1g33846, Bradi1g34162, Bradi1g34230, Bradi1g34300, Bradi1g34375, Bradi1g34385, Bradi1g34500, Bradi1g34600, Bradi1g34707, Bradi1g34717, Bradi1g34793, Bradi1g34807, Bradi1g34940, Bradi1g34950, Bradi1g34982, Bradi1g35173, Bradi1g35190, Bradi1g35210, Bradi1g35317, Bradi1g35357,
Bradi1g35483, Bradi1g35500, Bradi1g35612, Bradi1g35860, Bradi1g35905, Bradi1g36052, Bradi1g36185, Bradi1g36190, Bradi1g36200, Bradi1g36270, Bradi1g36290, Bradi1g36330, Bradi1g36361, Bradi1g36371, Bradi1g36441, Bradi1g36640, Bradi1g36670, Bradi1g36690, Bradi1g36730, Bradi1g36790, Bradi1g36880, Bradi1g36890, Bradi1g36900, Bradi1g37000, Bradi1g37250,
Bradi1g37270, Bradi1g37343, Bradi1g37485, Bradi1g37490, Bradi1g37540, Bradi1g37544, Bradi1g37579, Bradi1g37611, Bradi1g37704, Bradi1g37770, Bradi1g37780, Bradi1g37794, Bradi1g37850, Bradi1g37911, Bradi1g37915, Bradi1g38010, Bradi1g38040, Bradi1g38155, Bradi1g38227, Bradi1g38380, Bradi1g38420, Bradi1g38837, Bradi1g38874, Bradi1g38889, Bradi1g38928,
Bradi1g39048, Bradi1g39101, Bradi1g39110, Bradi1g39220, Bradi1g39231, Bradi1g39436, Bradi1g39510, Bradi1g39520, Bradi1g40206, Bradi1g40235, Bradi1g40435, Bradi1g40543, Bradi1g40710, Bradi1g40732, Bradi1g41775, Bradi1g41840, Bradi1g41860, Bradi1g41871, Bradi1g41990, Bradi1g42111, Bradi1g42180, Bradi1g42254, Bradi1g42277, Bradi1g42404, Bradi1g42410,
Bradi1g42449, Bradi1g42548, Bradi1g42737, Bradi1g42770, Bradi1g42870, Bradi1g42876, Bradi1g43040, Bradi1g43050, Bradi1g43110, Bradi1g43116, Bradi1g43291, Bradi1g43350, Bradi1g43447, Bradi1g43620, Bradi1g43650, Bradi1g43690, Bradi1g43787, Bradi1g43833, Bradi1g43883, Bradi1g43940, Bradi1g44010, Bradi1g44276, Bradi1g44293, Bradi1g44385, Bradi1g44420,
Bradi1g44422, Bradi1g44480, Bradi1g44520, Bradi1g44577, Bradi1g44600, Bradi1g44605, Bradi1g44710, Bradi1g44860, Bradi1g45113, Bradi1g45170, Bradi1g45230, Bradi1g45270, Bradi1g45304, Bradi1g45342, Bradi1g45347, Bradi1g45354, Bradi1g45420, Bradi1g45551, Bradi1g45562, Bradi1g45591, Bradi1g45607, Bradi1g45680, Bradi1g45718, Bradi1g45755, Bradi1g45780,
Bradi1g45806, Bradi1g45864, Bradi1g45886, Bradi1g45940, Bradi1g45970, Bradi1g46070, Bradi1g46230, Bradi1g46290, Bradi1g46367, Bradi1g46400, Bradi1g46487, Bradi1g46543, Bradi1g46570, Bradi1g46720, Bradi1g46750, Bradi1g46760, Bradi1g46780, Bradi1g46813, Bradi1g46891, Bradi1g46920, Bradi1g46947, Bradi1g46960, Bradi1g47080, Bradi1g47200, Bradi1g47277,
Bradi1g47340, Bradi1g47367, Bradi1g47393, Bradi1g47510, Bradi1g47563, Bradi1g47584, Bradi1g47585, Bradi1g47642, Bradi1g47650, Bradi1g47710, Bradi1g47767, Bradi1g47857, Bradi1g47880, Bradi1g47940, Bradi1g47980, Bradi1g48130, Bradi1g48140, Bradi1g48173, Bradi1g48286, Bradi1g48325, Bradi1g48525, Bradi1g48530, Bradi1g48690, Bradi1g48730, Bradi1g48740,
Bradi1g48747, Bradi1g48785, Bradi1g48820, Bradi1g48842, Bradi1g48935, Bradi1g48939, Bradi1g48982, Bradi1g48994, Bradi1g49045, Bradi1g49050, Bradi1g49107, Bradi1g49120, Bradi1g49136, Bradi1g49202, Bradi1g49204, Bradi1g49220, Bradi1g49230, Bradi1g49253, Bradi1g49306, Bradi1g49330, Bradi1g49452, Bradi1g49455, Bradi1g49550, Bradi1g49560, Bradi1g49570,
Bradi1g49657, Bradi1g49760, Bradi1g49810, Bradi1g49820, Bradi1g50060, Bradi1g50115, Bradi1g50190, Bradi1g50237, Bradi1g50245, Bradi1g50250, Bradi1g50260, Bradi1g50313, Bradi1g50320, Bradi1g50407, Bradi1g50450, Bradi1g50460, Bradi1g50470, Bradi1g50522, Bradi1g50567, Bradi1g50620, Bradi1g50650, Bradi1g50732, Bradi1g50950, Bradi1g50962, Bradi1g50965,
Bradi1g50990, Bradi1g51045, Bradi1g51056, Bradi1g51140, Bradi1g51220, Bradi1g51257, Bradi1g51400, Bradi1g51460, Bradi1g51601, Bradi1g51610, Bradi1g51640, Bradi1g51680, Bradi1g51710, Bradi1g51720, Bradi1g51757, Bradi1g51790, Bradi1g51807, Bradi1g51870, Bradi1g51930, Bradi1g51990, Bradi1g52000, Bradi1g52030, Bradi1g52040, Bradi1g52100, Bradi1g52110,
Bradi1g52170, Bradi1g52180, Bradi1g52250, Bradi1g52350, Bradi1g52360, Bradi1g52367, Bradi1g52420, Bradi1g52425, Bradi1g52440, Bradi1g52470, Bradi1g52480, Bradi1g52520, Bradi1g52554, Bradi1g52650, Bradi1g53000, Bradi1g53060, Bradi1g53140, Bradi1g53150, Bradi1g53430, Bradi1g53482, Bradi1g53730, Bradi1g53753, Bradi1g53756, Bradi1g53800, Bradi1g53990,
Bradi1g54000, Bradi1g54139, Bradi1g54240, Bradi1g54270, Bradi1g54465, Bradi1g54470, Bradi1g54545, Bradi1g54570, Bradi1g54586, Bradi1g54710, Bradi1g54765, Bradi1g54787, Bradi1g54830, Bradi1g54840, Bradi1g54890, Bradi1g54931, Bradi1g54955, Bradi1g54977, Bradi1g55055, Bradi1g55185, Bradi1g55216, Bradi1g55310, Bradi1g55354, Bradi1g55492, Bradi1g55513,
Bradi1g55517, Bradi1g55577, Bradi1g55690, Bradi1g55820, Bradi1g55822, Bradi1g55840, Bradi1g56057, Bradi1g56075, Bradi1g56080, Bradi1g56084, Bradi1g56086, Bradi1g56120, Bradi1g56167, Bradi1g56180, Bradi1g56263, Bradi1g56374, Bradi1g56510, Bradi1g56546, Bradi1g56592, Bradi1g56660, Bradi1g56704, Bradi1g56730, Bradi1g56735, Bradi1g56770, Bradi1g56800,
Bradi1g56823, Bradi1g56885, Bradi1g56890, Bradi1g56970, Bradi1g57137, Bradi1g57149, Bradi1g57222, Bradi1g57293, Bradi1g57370, Bradi1g57377, Bradi1g57430, Bradi1g57450, Bradi1g57702, Bradi1g57846, Bradi1g58040, Bradi1g58050, Bradi1g58102, Bradi1g58105, Bradi1g58151, Bradi1g58160, Bradi1g58240, Bradi1g58250, Bradi1g58254, Bradi1g58255, Bradi1g58271,
Bradi1g58330, Bradi1g58335, Bradi1g58450, Bradi1g58511, Bradi1g58521, Bradi1g58566, Bradi1g58592, Bradi1g58620, Bradi1g58640, Bradi1g58660, Bradi1g58690, Bradi1g58694, Bradi1g58715, Bradi1g58780, Bradi1g58810, Bradi1g58852, Bradi1g58857, Bradi1g58864, Bradi1g58867, Bradi1g58882, Bradi1g58951, Bradi1g58954, Bradi1g58956, Bradi1g59020, Bradi1g59056,
Bradi1g59070, Bradi1g59080, Bradi1g59100, Bradi1g59130, Bradi1g59136, Bradi1g59140, Bradi1g59190, Bradi1g59260, Bradi1g59280, Bradi1g59390, Bradi1g59400, Bradi1g59465, Bradi1g59587, Bradi1g59641, Bradi1g59700, Bradi1g59735, Bradi1g59870, Bradi1g59940, Bradi1g59990, Bradi1g59995, Bradi1g60080, Bradi1g60120, Bradi1g60150, Bradi1g60310, Bradi1g60316,
Bradi1g60460, Bradi1g60510, Bradi1g60594, Bradi1g60720, Bradi1g60770, Bradi1g60810, Bradi1g60846, Bradi1g60875, Bradi1g60882, Bradi1g61036, Bradi1g61186, Bradi1g61240, Bradi1g61260, Bradi1g61286, Bradi1g61440, Bradi1g61653, Bradi1g61670, Bradi1g61695, Bradi1g61730, Bradi1g61800, Bradi1g61885, Bradi1g62037, Bradi1g62180, Bradi1g62250, Bradi1g62264,
Bradi1g62277, Bradi1g62380, Bradi1g62561, Bradi1g62585, Bradi1g62700, Bradi1g62740, Bradi1g62850, Bradi1g62945, Bradi1g62990, Bradi1g63000, Bradi1g63160, Bradi1g63410, Bradi1g63470, Bradi1g63490, Bradi1g63495, Bradi1g63660, Bradi1g63880, Bradi1g64200, Bradi1g64210, Bradi1g64250, Bradi1g64440, Bradi1g64460, Bradi1g64597, Bradi1g64817, Bradi1g64870,
Bradi1g65015, Bradi1g65060, Bradi1g65120, Bradi1g65140, Bradi1g65180, Bradi1g65254, Bradi1g65281, Bradi1g65432, Bradi1g65433, Bradi1g65501, Bradi1g65590, Bradi1g65693, Bradi1g65710, Bradi1g65760, Bradi1g65782, Bradi1g65800, Bradi1g65920, Bradi1g65950, Bradi1g66000, Bradi1g66130, Bradi1g66177, Bradi1g66258, Bradi1g66262, Bradi1g66323, Bradi1g66340,
Bradi1g66370, Bradi1g66372, Bradi1g66533, Bradi1g66550, Bradi1g66645, Bradi1g66670, Bradi1g66740, Bradi1g66770, Bradi1g66913, Bradi1g66916, Bradi1g67030, Bradi1g67083, Bradi1g67170, Bradi1g67301, Bradi1g67393, Bradi1g67540, Bradi1g67700, Bradi1g67750, Bradi1g67775, Bradi1g67887, Bradi1g67942, Bradi1g68200, Bradi1g68206, Bradi1g68230, Bradi1g68255,
Bradi1g68472, Bradi1g68550, Bradi1g68620, Bradi1g68697, Bradi1g68880, Bradi1g68912, Bradi1g68940, Bradi1g69010, Bradi1g69130, Bradi1g69136, Bradi1g69209, Bradi1g69230, Bradi1g69393, Bradi1g69400, Bradi1g69446, Bradi1g69490, Bradi1g69500, Bradi1g69740, Bradi1g69810, Bradi1g69860, Bradi1g69880, Bradi1g69917, Bradi1g69927, Bradi1g70090, Bradi1g70135,
Bradi1g70312, Bradi1g70390, Bradi1g70450, Bradi1g70480, Bradi1g70637, Bradi1g70653, Bradi1g70657, Bradi1g70710, Bradi1g70965, Bradi1g70990, Bradi1g71057, Bradi1g71180, Bradi1g71300, Bradi1g71495, Bradi1g71517, Bradi1g71635, Bradi1g71735, Bradi1g71770, Bradi1g71781, Bradi1g71937, Bradi1g72092, Bradi1g72220, Bradi1g72237, Bradi1g72250, Bradi1g72310,
Bradi1g72417, Bradi1g72445, Bradi1g72517, Bradi1g72811, Bradi1g72900, Bradi1g72950, Bradi1g72967, Bradi1g73056, Bradi1g73058, Bradi1g73094, Bradi1g73096, Bradi1g73200, Bradi1g73510, Bradi1g73662, Bradi1g73860, Bradi1g73873, Bradi1g73877, Bradi1g73883, Bradi1g73950, Bradi1g74000, Bradi1g74030, Bradi1g74087, Bradi1g74185, Bradi1g74200, Bradi1g74220,
Bradi1g74316, Bradi1g74371, Bradi1g74680, Bradi1g74877, Bradi1g74882, Bradi1g74962, Bradi1g74997, Bradi1g75327, Bradi1g75370, Bradi1g75492, Bradi1g75550, Bradi1g75810, Bradi1g75820, Bradi1g75877, Bradi1g75910, Bradi1g75930, Bradi1g76140, Bradi1g76340, Bradi1g76390, Bradi1g76520, Bradi1g76630, Bradi1g76726, Bradi1g76870, Bradi1g77010, Bradi1g77013,
Bradi1g77080, Bradi1g77100, Bradi1g77280, Bradi1g77360, Bradi1g77440, Bradi1g77576, Bradi1g77660, Bradi1g77780, Bradi1g77980, Bradi1g78063, Bradi1g78105, Bradi1g78170, Bradi1g78180, Bradi1g78280, Bradi1g78370, Bradi1g78446, Bradi1g78475, Bradi1g78498, Bradi1g78610, Bradi1g78726, Bradi2g00350, Bradi2g00430, Bradi2g00440, Bradi2g00443, Bradi2g00456,
Bradi2g00470, Bradi2g00560, Bradi2g00783, Bradi2g00860, Bradi2g00940, Bradi2g00960, Bradi2g01010, Bradi2g01106, Bradi2g01112, Bradi2g01135, Bradi2g01140, Bradi2g01157, Bradi2g01180, Bradi2g01203, Bradi2g01207, Bradi2g01238, Bradi2g01248, Bradi2g01301, Bradi2g01469, Bradi2g01473, Bradi2g01590, Bradi2g01600, Bradi2g01692, Bradi2g01694, Bradi2g01698,
Bradi2g01702, Bradi2g01706, Bradi2g01726, Bradi2g01870, Bradi2g01910, Bradi2g02080, Bradi2g02250, Bradi2g02261, Bradi2g02432, Bradi2g02450, Bradi2g02456, Bradi2g02500, Bradi2g02519, Bradi2g02621, Bradi2g02630, Bradi2g02640, Bradi2g02647, Bradi2g02817, Bradi2g02850, Bradi2g02860, Bradi2g02920, Bradi2g02980, Bradi2g03080, Bradi2g03140, Bradi2g03216,
Bradi2g03220, Bradi2g03230, Bradi2g03390, Bradi2g03410, Bradi2g03420, Bradi2g03454, Bradi2g03480, Bradi2g03530, Bradi2g03560, Bradi2g03617, Bradi2g03631, Bradi2g03701, Bradi2g03710, Bradi2g03760, Bradi2g03985, Bradi2g03990, Bradi2g04010, Bradi2g04040, Bradi2g04050, Bradi2g04161, Bradi2g04180, Bradi2g04240, Bradi2g04397, Bradi2g04590, Bradi2g04628,
Bradi2g04637, Bradi2g04723, Bradi2g04737, Bradi2g04920, Bradi2g04940, Bradi2g05042, Bradi2g05070, Bradi2g05080, Bradi2g05094, Bradi2g05107, Bradi2g05202, Bradi2g05234, Bradi2g05350, Bradi2g05357, Bradi2g05595, Bradi2g05630, Bradi2g05777, Bradi2g05798, Bradi2g05890, Bradi2g06310, Bradi2g06365, Bradi2g06390, Bradi2g06413, Bradi2g06885, Bradi2g06960,
Bradi2g07060, Bradi2g07140, Bradi2g07145, Bradi2g07284, Bradi2g07347, Bradi2g07400, Bradi2g07530, Bradi2g07586, Bradi2g07668, Bradi2g07920, Bradi2g08177, Bradi2g08380, Bradi2g08410, Bradi2g08420, Bradi2g08430, Bradi2g08585, Bradi2g08610, Bradi2g08637, Bradi2g08652, Bradi2g08666, Bradi2g08850, Bradi2g08905, Bradi2g08980, Bradi2g09007, Bradi2g09013,
Bradi2g09030, Bradi2g09042, Bradi2g09095, Bradi2g09177, Bradi2g09201, Bradi2g09300, Bradi2g09331, Bradi2g09420, Bradi2g09540, Bradi2g09566, Bradi2g09570, Bradi2g09700, Bradi2g09707, Bradi2g09850, Bradi2g09860, Bradi2g09915, Bradi2g09980, Bradi2g10130, Bradi2g10136, Bradi2g10180, Bradi2g10211, Bradi2g10311, Bradi2g10330, Bradi2g10350, Bradi2g10570,
Bradi2g10575, Bradi2g10662, Bradi2g10692, Bradi2g10700, Bradi2g10756, Bradi2g10816, Bradi2g10865, Bradi2g10900, Bradi2g10903, Bradi2g10980, Bradi2g11250, Bradi2g11293, Bradi2g11652, Bradi2g11670, Bradi2g11882, Bradi2g11890, Bradi2g11910, Bradi2g12001, Bradi2g12255, Bradi2g12343, Bradi2g12400, Bradi2g12482, Bradi2g12550, Bradi2g12815, Bradi2g12820,
Bradi2g12870, Bradi2g12933, Bradi2g12937, Bradi2g13030, Bradi2g13032, Bradi2g13153, Bradi2g13157, Bradi2g13190, Bradi2g13290, Bradi2g13426, Bradi2g13430, Bradi2g13500, Bradi2g13510, Bradi2g13823, Bradi2g14082, Bradi2g14160, Bradi2g14350, Bradi2g14353, Bradi2g14520, Bradi2g14610, Bradi2g14640, Bradi2g14680, Bradi2g14760, Bradi2g14801, Bradi2g14881,
Bradi2g14890, Bradi2g15147, Bradi2g15152, Bradi2g15157, Bradi2g15231, Bradi2g15250, Bradi2g15490, Bradi2g15606, Bradi2g15640, Bradi2g15670, Bradi2g15681, Bradi2g15700, Bradi2g15710, Bradi2g15780, Bradi2g15840, Bradi2g16005, Bradi2g16020, Bradi2g16030, Bradi2g16045, Bradi2g16050, Bradi2g16090, Bradi2g16175, Bradi2g16190, Bradi2g16200, Bradi2g16460,
Bradi2g16467, Bradi2g16480, Bradi2g16500, Bradi2g16520, Bradi2g16690, Bradi2g16875, Bradi2g16893, Bradi2g16896, Bradi2g16910, Bradi2g16930, Bradi2g17054, Bradi2g17062, Bradi2g17170, Bradi2g17451, Bradi2g17496, Bradi2g17570, Bradi2g17620, Bradi2g17640, Bradi2g17730, Bradi2g17886, Bradi2g17899, Bradi2g17926, Bradi2g18339, Bradi2g18440, Bradi2g18447,
Bradi2g18580, Bradi2g18710, Bradi2g19100, Bradi2g19147, Bradi2g19188, Bradi2g19211, Bradi2g19240, Bradi2g19430, Bradi2g19610, Bradi2g19805, Bradi2g19997, Bradi2g20123, Bradi2g20165, Bradi2g20230, Bradi2g20320, Bradi2g20430, Bradi2g20480, Bradi2g20490, Bradi2g20580, Bradi2g20590, Bradi2g20640, Bradi2g20680, Bradi2g20897, Bradi2g21040, Bradi2g21139,
Bradi2g21155, Bradi2g21270, Bradi2g21370, Bradi2g21396, Bradi2g22045, Bradi2g22097, Bradi2g22210, Bradi2g22215, Bradi2g22221, Bradi2g22300, Bradi2g22540, Bradi2g22581, Bradi2g22585, Bradi2g22640, Bradi2g22650, Bradi2g22740, Bradi2g22991, Bradi2g23134, Bradi2g23138, Bradi2g23193, Bradi2g23300, Bradi2g23628, Bradi2g23670, Bradi2g23680, Bradi2g23690,
Bradi2g23990, Bradi2g24045, Bradi2g24150, Bradi2g24175, Bradi2g24405, Bradi2g24690, Bradi2g24717, Bradi2g24806, Bradi2g24840, Bradi2g24925, Bradi2g24952, Bradi2g24998, Bradi2g25076, Bradi2g25114, Bradi2g25250, Bradi2g25386, Bradi2g25533, Bradi2g25590, Bradi2g25745, Bradi2g25755, Bradi2g25800, Bradi2g25834, Bradi2g25872, Bradi2g25960, Bradi2g26045,
Bradi2g26069, Bradi2g26117, Bradi2g26120, Bradi2g26214, Bradi2g26225, Bradi2g26287, Bradi2g26300, Bradi2g26305, Bradi2g26355, Bradi2g26515, Bradi2g26556, Bradi2g26633, Bradi2g26670, Bradi2g26830, Bradi2g26930, Bradi2g27174, Bradi2g27176, Bradi2g27197, Bradi2g27286, Bradi2g27322, Bradi2g27403, Bradi2g27790, Bradi2g27904, Bradi2g27908, Bradi2g27914,
Bradi2g27945, Bradi2g27982, Bradi2g28091, Bradi2g28143, Bradi2g28153, Bradi2g28546, Bradi2g28781, Bradi2g29227, Bradi2g30190, Bradi2g30220, Bradi2g30410, Bradi2g30460, Bradi2g30530, Bradi2g30625, Bradi2g31075, Bradi2g31087, Bradi2g31220, Bradi2g31276, Bradi2g31531, Bradi2g31611, Bradi2g31733, Bradi2g31735, Bradi2g31740, Bradi2g31806, Bradi2g31820,
Bradi2g31860, Bradi2g31907, Bradi2g31920, Bradi2g31937, Bradi2g32240, Bradi2g32277, Bradi2g32510, Bradi2g32722, Bradi2g32885, Bradi2g32890, Bradi2g32908, Bradi2g32920, Bradi2g32930, Bradi2g32957, Bradi2g32981, Bradi2g32990, Bradi2g33000, Bradi2g33030, Bradi2g33136, Bradi2g33263, Bradi2g33300, Bradi2g33323, Bradi2g33399, Bradi2g33475, Bradi2g33540,
Bradi2g33580, Bradi2g33595, Bradi2g33610, Bradi2g33995, Bradi2g34000, Bradi2g34150, Bradi2g34200, Bradi2g34210, Bradi2g34250, Bradi2g34407, Bradi2g34413, Bradi2g34632, Bradi2g34775, Bradi2g34866, Bradi2g34989, Bradi2g35140, Bradi2g35267, Bradi2g35300, Bradi2g35350, Bradi2g35463, Bradi2g35490, Bradi2g35510, Bradi2g35570, Bradi2g35578, Bradi2g35625,
Bradi2g35660, Bradi2g35703, Bradi2g35707, Bradi2g35767, Bradi2g35790, Bradi2g35820, Bradi2g35940, Bradi2g36067, Bradi2g36080, Bradi2g36090, Bradi2g36210, Bradi2g36277, Bradi2g36370, Bradi2g36534, Bradi2g36571, Bradi2g36592, Bradi2g36647, Bradi2g36672, Bradi2g36772, Bradi2g36801, Bradi2g36859, Bradi2g36893, Bradi2g36920, Bradi2g37030, Bradi2g37080,
Bradi2g37200, Bradi2g37230, Bradi2g37327, Bradi2g37360, Bradi2g37500, Bradi2g37521, Bradi2g37587, Bradi2g37621, Bradi2g37675, Bradi2g37780, Bradi2g37790, Bradi2g37792, Bradi2g37795, Bradi2g37796, Bradi2g37830, Bradi2g37865, Bradi2g38010, Bradi2g38020, Bradi2g38114, Bradi2g38160, Bradi2g38166, Bradi2g38183, Bradi2g38410, Bradi2g38413, Bradi2g38563,
Bradi2g38726, Bradi2g38755, Bradi2g38770, Bradi2g38791, Bradi2g38839, Bradi2g38877, Bradi2g38960, Bradi2g39010, Bradi2g39060, Bradi2g39091, Bradi2g39120, Bradi2g39170, Bradi2g39285, Bradi2g39300, Bradi2g39330, Bradi2g39450, Bradi2g39517, Bradi2g39610, Bradi2g39616, Bradi2g39622, Bradi2g39690, Bradi2g40030, Bradi2g40090, Bradi2g40139, Bradi2g40473,
Bradi2g40522, Bradi2g40560, Bradi2g40625, Bradi2g40632, Bradi2g40790, Bradi2g40800, Bradi2g40880, Bradi2g40920, Bradi2g40953, Bradi2g41288, Bradi2g41294, Bradi2g41330, Bradi2g41350, Bradi2g41680, Bradi2g41864, Bradi2g41890, Bradi2g41910, Bradi2g41941, Bradi2g41950, Bradi2g42010, Bradi2g42110, Bradi2g42137, Bradi2g42143, Bradi2g42180, Bradi2g42220,
Bradi2g42227, Bradi2g42280, Bradi2g42310, Bradi2g42320, Bradi2g42480, Bradi2g42500, Bradi2g42620, Bradi2g42637, Bradi2g42736, Bradi2g42806, Bradi2g42862, Bradi2g42866, Bradi2g42897, Bradi2g42910, Bradi2g42997, Bradi2g43050, Bradi2g43080, Bradi2g43084, Bradi2g43300, Bradi2g43357, Bradi2g43470, Bradi2g43720, Bradi2g43851, Bradi2g43854, Bradi2g43950,
Bradi2g44275, Bradi2g44280, Bradi2g44290, Bradi2g44510, Bradi2g44600, Bradi2g44700, Bradi2g44854, Bradi2g44864, Bradi2g45086, Bradi2g45140, Bradi2g45147, Bradi2g45175, Bradi2g45700, Bradi2g45987, Bradi2g46080, Bradi2g46107, Bradi2g46204, Bradi2g46710, Bradi2g46820, Bradi2g46860, Bradi2g46910, Bradi2g46930, Bradi2g47200, Bradi2g47380, Bradi2g47436,
Bradi2g47575, Bradi2g47790, Bradi2g47840, Bradi2g48663, Bradi2g48720, Bradi2g48725, Bradi2g48810, Bradi2g48860, Bradi2g48920, Bradi2g49030, Bradi2g49200, Bradi2g49207, Bradi2g49257, Bradi2g49371, Bradi2g49447, Bradi2g49460, Bradi2g49920, Bradi2g50040, Bradi2g50125, Bradi2g50142, Bradi2g50210, Bradi2g50330, Bradi2g50800, Bradi2g50810, Bradi2g50820,
Bradi2g50927, Bradi2g51060, Bradi2g51221, Bradi2g51230, Bradi2g51280, Bradi2g51340, Bradi2g51390, Bradi2g51450, Bradi2g51460, Bradi2g51517, Bradi2g51565, Bradi2g51800, Bradi2g51896, Bradi2g51917, Bradi2g52011, Bradi2g52455, Bradi2g52520, Bradi2g52540, Bradi2g53027, Bradi2g53190, Bradi2g53590, Bradi2g53790, Bradi2g53880, Bradi2g53970, Bradi2g53990,
Bradi2g54300, Bradi2g54441, Bradi2g54450, Bradi2g54585, Bradi2g54595, Bradi2g54814, Bradi2g55660, Bradi2g55850, Bradi2g55860, Bradi2g56320, Bradi2g56422, Bradi2g56435, Bradi2g56480, Bradi2g56690, Bradi2g56717, Bradi2g56780, Bradi2g57060, Bradi2g57096, Bradi2g57130, Bradi2g57280, Bradi2g57330, Bradi2g57370, Bradi2g57440, Bradi2g57558, Bradi2g57657,
Bradi2g57692, Bradi2g57694, Bradi2g57720, Bradi2g57735, Bradi2g57770, Bradi2g57783, Bradi2g57807, Bradi2g57942, Bradi2g57987, Bradi2g58000, Bradi2g58195, Bradi2g58317, Bradi2g58465, Bradi2g58535, Bradi2g58570, Bradi2g58730, Bradi2g58736, Bradi2g58800, Bradi2g58878, Bradi2g58967, Bradi2g59093, Bradi2g59110, Bradi2g59115, Bradi2g59650, Bradi2g59660,
Bradi2g59720, Bradi2g59836, Bradi2g59850, Bradi2g59880, Bradi2g59890, Bradi2g60010, Bradi2g60080, Bradi2g60161, Bradi2g60240, Bradi2g60252, Bradi2g60256, Bradi2g60395, Bradi2g60464, Bradi2g60515, Bradi2g60530, Bradi2g60537, Bradi2g60542, Bradi2g60554, Bradi2g60620, Bradi2g60630, Bradi2g60640, Bradi2g60646, Bradi2g60705, Bradi2g60740, Bradi2g60765,
Bradi2g60770, Bradi2g60920, Bradi2g60940, Bradi2g61275, Bradi2g61350, Bradi2g61365, Bradi2g61370, Bradi2g61420, Bradi2g61570, Bradi2g61636, Bradi2g61760, Bradi2g61777, Bradi2g61820, Bradi2g62091, Bradi2g62092, Bradi2g62093, Bradi2g62094, Bradi2g62095, Bradi2g62099, Bradi2g62200, Bradi2g62320, Bradi2g62360, Bradi2g62410, Bradi2g62418, Bradi2g62426,
Bradi2g62566, Bradi2g62641, Bradi2g62690, Bradi2g62730, Bradi2g62790, Bradi3g00066, Bradi3g00158, Bradi3g00245, Bradi3g00387, Bradi3g00400, Bradi3g00440, Bradi3g00500, Bradi3g00507, Bradi3g00597, Bradi3g00690, Bradi3g00721, Bradi3g00932, Bradi3g00980, Bradi3g01037, Bradi3g01060, Bradi3g01116, Bradi3g01143, Bradi3g01310, Bradi3g01360, Bradi3g01370,
Bradi3g01412, Bradi3g01419, Bradi3g01515, Bradi3g01680, Bradi3g01723, Bradi3g01730, Bradi3g01770, Bradi3g01870, Bradi3g01887, Bradi3g01960, Bradi3g02000, Bradi3g02032, Bradi3g02036, Bradi3g02067, Bradi3g02077, Bradi3g02087, Bradi3g02120, Bradi3g02160, Bradi3g02190, Bradi3g02252, Bradi3g02257, Bradi3g02270, Bradi3g02330, Bradi3g02470, Bradi3g02510,
Bradi3g02555, Bradi3g02606, Bradi3g02640, Bradi3g02740, Bradi3g02795, Bradi3g02803, Bradi3g02840, Bradi3g02890, Bradi3g02900, Bradi3g02997, Bradi3g03130, Bradi3g03170, Bradi3g03188, Bradi3g03210, Bradi3g03230, Bradi3g03307, Bradi3g03317, Bradi3g03330, Bradi3g03440, Bradi3g03490, Bradi3g03544, Bradi3g03550, Bradi3g03578, Bradi3g03607, Bradi3g03780
